Alanine, aspartate and glutamate metabolism in unclassified Ruminococcaceae (metagenomic species pangenome msp_1002)
Subsystem of Gut microbiome atlas model msp_1002, a genome-scale metabolic model of unclassified Ruminococcaceae (metagenomic species pangenome msp_1002). It holds 14 reactions.
The model file names no subsystems; reactions are grouped by the subsystem or pathway that their identifiers have in BiGG, VMH, KEGG or MetaCyc, so a group may be only a fragment of its pathway.

1. 2-Oxoglutaramate amidohydrolase, EC 3.5.1.3
   H2O + 2-Oxoglutaramate => NH3 + 2-Oxoglutarate  (cytosol)

2. L-Glutamate:NADP+ oxidoreductase (transaminating), EC 1.4.1.13
   NADPH + 2-Oxoglutarate + L-Glutamine + H+ => NADP + 2 L-Glutamate  (cytosol)

3. L-Glutamate:ammonia ligase (ADP-forming), EC 6.3.1.2
   ATP + NH3 + L-Glutamate => ADP + Phosphate + L-Glutamine + H+  (cytosol)

4. L-Glutamine amidohydrolase, EC 3.5.1.2, 3.5.1.38, 6.3.5.5
   H2O + L-Glutamine => NH3 + L-Glutamate  (cytosol)

5. L-Glutamate 1-carboxy-lyase, EC 4.1.1.15, 4.1.1.19
   L-Glutamate + H+ => CO2 + GABA  (cytosol)

6. 4-Aminobutanoate:2-oxoglutarate aminotransferase, EC 2.6.1.19
   2-Oxoglutarate + GABA <=> L-Glutamate + 4-Oxobutanoate  (cytosol)

7. L-aspartate:L-glutamine amido-ligase (AMP-forming), EC 6.3.5.4
   H2O + ATP + L-Aspartate + L-Glutamine => PPi + AMP + L-Glutamate + L-Asparagine  (cytosol)

8. L-Asparagine amidohydrolase, EC 3.5.1.1, 3.5.1.38
   H2O + L-Asparagine => NH3 + L-Aspartate  (cytosol)

9. L-Aspartic acid:oxygen oxidoreductase (deaminating), EC 1.4.3.2, 1.4.3.16
   H2O + O2 + L-Aspartate => NH3 + H2O2 + Oxaloacetate  (cytosol)

10. L-Citrulline:L-aspartate ligase (AMP-forming), EC 6.3.4.5
   ATP + L-Aspartate + Citrulline <=> PPi + AMP + L-Argininosuccinate  (cytosol)

11. N-(L-Argininosuccinate) arginie-lyase, EC 4.3.2.1
   L-Argininosuccinate => L-Arginine + Fumarate  (cytosol)

12. L-Glutamine:D-fructose-6-phosphate aminotransferase (hexose, EC 2.6.1.16
   L-Glutamine + D-fructose-6-phosphate => L-Glutamate + D-Glucosamine phosphate  (cytosol)

13. L-Glutamate:NADP+ oxidoreductase (deaminating), EC 1.4.1.3, 1.4.1.4
   NADPH + NH3 + 2-Oxoglutarate + H+ => H2O + NADP + L-Glutamate  (cytosol)

14. 2-Oxosuccinamate amidohydrolase, EC 3.5.1.3
   H2O + 2-Oxosuccinamate => NH3 + Oxaloacetate  (cytosol)